EMBL GEMs Romboutsia lituseburensis DSM 797: NAD Metabolism
Organism: Romboutsia lituseburensis DSM 797
3 reactions and 4 genes.
The model file names no subsystems; reactions are grouped by the subsystem or pathway that their identifiers have in BiGG, VMH, KEGG or MetaCyc, so a group may be only a fragment of its pathway.

- ATP + Deamino-NAD+ + L-Glutamine + H2O → AMP + L-Glutamate + H+ + NAD+ + Diphosphate in the cytosol. Nicotinate-mononucleotide adenylyltransferase (EC 6.3.5.1), encoded by WP_092726699.1.
- H2O + NMN → Phosphate + N Ribosylnicotinamide C11H15N2O5 in the cytosol. Nicotinamide ribonucleotide phosphohydrolase (EC 3.1.3.5), encoded by WP_092721983.1.
- Phosphate + N Ribosylnicotinamide C11H15N2O5 ⇌ H+ + Nicotinamide + Alpha-D-Ribose 1-phosphate in the cytosol. Purine nucleoside phosphorylase (EC 2.4.2.1), encoded by WP_092725286.1 or WP_092726445.1.